MapMan bin: Coenzyme metabolism > tetrapyrrol biosynthesis > uroporphyrinogen III formation > porphobilinogen synthase
Species: Medicago truncatula
Database: MapMan bin assignment (PLAZA 5.0)
Identifier: 7.12.2.1
Parent bin: Coenzyme metabolism > tetrapyrrol biosynthesis > uroporphyrinogen III formation

Genes assigned to this bin (1):
- Medtr3g088610
